Organism: Thermodesulfomicrobium WS, genome GCF_027925145.1 (Thermodesulfobacteriota); 13 of 18 orthologous groups of one pathway present.

- Glk, Glucokinase (COG0837; EC 2.7.1.2): QMF81_RS03225 (WP_281751967.1, 310 aa)
  D-glucose + ATP = D-glucose 6-phosphate + ADP + H(+)
- Pgi, Glucose-6-phosphate isomerase (COG0166; EC 5.3.1.9): QMF81_RS03435 (WP_281752044.1, 548 aa)
  alpha-D-glucose 6-phosphate = beta-D-fructose 6-phosphate
- PfkA, 6-phosphofructokinase, ATP- or PPi-dependent (COG0205; EC 2.7.1.11;EC 2.7.1.90): QMF81_RS04015 (WP_281752240.1, 431 aa)
  beta-D-fructose 6-phosphate + ATP = beta-D-fructose 1,6-bisphosphate + ADP + H(+); beta-D-fructose 6-phosphate + diphosphate = beta-D-fructose 1,6-bisphosphate + phosphate + H(+)
- RbsK, 6-phosphofructokinase, ribokinase family (COG0524; EC 2.7.1.11): QMF81_RS07665 (WP_281750187.1, 337 aa)
  beta-D-fructose 6-phosphate + ATP = beta-D-fructose 1,6-bisphosphate + ADP + H(+)
- Fba, Fructose bisphosphate aldolase, class II (COG0191; EC 4.1.2.13): QMF81_RS03745 (WP_281752142.1, 308 aa)
  beta-D-fructose 1,6-bisphosphate = D-glyceraldehyde 3-phosphate + dihydroxyacetone phosphate
- FbaB, Fructose bisphosphate aldolase, class IA (COG1830; EC 4.1.2.13): QMF81_RS00100 (WP_281750927.1, 268 aa), QMF81_RS01695 (WP_281751414.1, 253 aa)
  beta-D-fructose 1,6-bisphosphate = D-glyceraldehyde 3-phosphate + dihydroxyacetone phosphate
- TpiA, Triosephosphate isomerase (COG0149; EC 5.3.1.1): QMF81_RS07350 (WP_281750114.1, 249 aa)
  D-glyceraldehyde 3-phosphate = dihydroxyacetone phosphate
- GapA, Glyceraldehyde-3-phosphate dehydrogenase (COG0057; EC 1.2.1.12): QMF81_RS03750 (WP_281752143.1, 332 aa), QMF81_RS04610 (WP_281752467.1, 339 aa)
  D-glyceraldehyde 3-phosphate + phosphate + NAD(+) = (2R)-3-phospho-glyceroyl phosphate + NADH + H(+)
- Pgk, 3-phosphoglycerate kinase (COG0126; EC 2.7.2.3): QMF81_RS07355 (WP_281750115.1, 395 aa)
  (2R)-3-phosphoglycerate + ATP = (2R)-3-phospho-glyceroyl phosphate + ADP
- GpmA, Phosphoglycerate mutase, BPG-dependent (COG0588; EC 5.4.2.11): QMF81_RS01275 (WP_281751252.1, 251 aa)
  (2R)-2-phosphoglycerate = (2R)-3-phosphoglycerate
- ApgM, Phosphoglycerate mutase, BPG-independent, archaeal type (COG3635; EC 5.4.2.12): QMF81_RS06250 (WP_281749872.1, 395 aa)
  (2R)-2-phosphoglycerate = (2R)-3-phosphoglycerate
- Eno, Enolase (COG0148; EC 4.2.1.11): QMF81_RS00205 (WP_281750948.1, 430 aa)
  (2R)-2-phosphoglycerate = phosphoenolpyruvate + H2O
- PykF, Pyruvate kinase (COG0469; EC 2.7.1.40): QMF81_RS03290 (WP_281751993.1, 472 aa)
  pyruvate + ATP = phosphoenolpyruvate + ADP + H(+)
Not found in this genome: Hxk (COG5026), OxdD (COG2140), Pfk2 (COG4809), Fba1 (COG3588), GpmI (COG0696)

Pathway or system: Glycolysis.
